# One carbon pool by folate - Dromaius novaehollandiae (emu)
KEGG pathway dne00670
Organism: Dromaius novaehollandiae (emu) (Eukaryotes > Animals > Birds > Palaeognathae)
The steps and any description are KEGG's general ones. This genome's genes are matched to them by orthology.
Class: Metabolism > Metabolism of cofactors and vitamins

C1-unit interconversion, eukaryotes (module M00141, complete in this genome):
Step 1: Tetrahydrofolate <=> 5,10-Methylenetetrahydrofolate. 5,10-Methylenetetrahydrofolate + Glycine + H2O <=> Tetrahydrofolate + L-Serine (R00945, EC 2.1.2.1). Catalysed by glycine hydroxymethyltransferase: SHMT1 (112980375), SHMT2 (112992706).
Step 2: 5,10-Methylenetetrahydrofolate <=> 5,10-Methenyltetrahydrofolate. 5,10-Methylenetetrahydrofolate + NADP+ <=> 5,10-Methenyltetrahydrofolate + NADPH (R01220, EC 1.5.1.5). Catalysed by methylenetetrahydrofolate dehydrogenase (NADP+) / methenyltetrahydrofolate cyclohydrolase / formyltetrahydrofolate synthetase: MTHFD1 (112991525). Alternatively: 5,10-Methylenetetrahydrofolate + NAD+ <=> 5,10-Methenyltetrahydrofolate + NADH (R01218, EC 1.5.1.15). Catalysed by methylenetetrahydrofolate dehydrogenase(NAD+) / 5,10-methenyltetrahydrofolate cyclohydrolase: 112988273, MTHFD2 (112993857).
Step 3: 5,10-Methenyltetrahydrofolate <=> 10-Formyltetrahydrofolate. 5,10-Methenyltetrahydrofolate + H2O <=> 10-Formyltetrahydrofolate + H+ (R01655, EC 3.5.4.9). Catalysed by methylenetetrahydrofolate dehydrogenase (NADP+) / methenyltetrahydrofolate cyclohydrolase / formyltetrahydrofolate synthetase: MTHFD1; methylenetetrahydrofolate dehydrogenase(NAD+) / 5,10-methenyltetrahydrofolate cyclohydrolase: 112988273, MTHFD2.
Step 4: 10-Formyltetrahydrofolate <=> Tetrahydrofolate. Tetrahydrofolate + Formate + ATP <=> ADP + Orthophosphate + 10-Formyltetrahydrofolate (R00943, EC 6.3.4.3). Catalysed by methylenetetrahydrofolate dehydrogenase (NADP+) / methenyltetrahydrofolate cyclohydrolase / formyltetrahydrofolate synthetase: MTHFD1; monofunctional C1-tetrahydrofolate synthase, mitochondrial: MTHFD1L (112996597).

Methionine degradation (module M00035, complete in this genome):
Step 1: L-Methionine => S-Adenosyl-L-methionine. Orthophosphate + Diphosphate + S-Adenosyl-L-methionine <=> ATP + L-Methionine + H2O (R00177, EC 2.5.1.6). Catalysed by S-adenosylmethionine synthetase: MAT1A (112993316), MAT2B (112993639), MAT2A (112995813).
Step 2: S-Adenosyl-L-methionine => S-Adenosyl-L-homocysteine. S-Adenosyl-L-methionine + DNA cytosine <=> S-Adenosyl-L-homocysteine + 5-Methylcytosine in DNA (R04858, EC 2.1.1.37). Catalysed by DNA (cytosine-5)-methyltransferase 1: DNMT1 (112992119); DNA (cytosine-5)-methyltransferase 3: DNMT3A (112984763).
Step 3: S-Adenosyl-L-homocysteine => L-Homocysteine. S-Adenosyl-L-homocysteine + H2O <=> Adenosine + L-Homocysteine (R00192, EC 3.13.2.1). Catalysed by adenosylhomocysteinase: AHCYL1 (112990238), AHCY (112992569), AHCYL2 (112992727).
Step 4: L-Serine + L-Homocysteine => L-Cystathionine. L-Serine + L-Homocysteine <=> L-Cystathionine + H2O (R01290, EC 4.2.1.22). Catalysed by cystathionine beta-synthase: 112981982, 112981985.

Betaine biosynthesis, choline => betaine (module M00555, complete in this genome):
Step 1: Choline => Betaine aldehyde. Choline + Acceptor <=> Betaine aldehyde + Reduced acceptor (R01025, EC 1.1.99.1). Catalysed by choline dehydrogenase: CHDH (112984735).
Step 2: Betaine aldehyde => Betaine. Betaine aldehyde + NAD+ + H2O <=> Betaine + NADH + 2 H+ (R02565, EC 1.2.1.8). Catalysed by aldehyde dehydrogenase family 7 member A1: ALDH7A1 (112992375). Alternatively: Betaine aldehyde + NADP+ + H2O <=> Betaine + NADPH + 2 H+ (R02566, EC 1.2.1.8). Catalysed by aldehyde dehydrogenase family 7 member A1: ALDH7A1.

Betaine metabolism, animals, betaine => glycine (module M00974, complete in this genome):
Step 1: Betaine => N,N-Dimethylglycine. Betaine + L-Homocysteine <=> N,N-Dimethylglycine + L-Methionine (R02821, EC 2.1.1.5). Catalysed by betaine-homocysteine S-methyltransferase: 112987027.
Step 2: N,N-Dimethylglycine => Sarcosine. N,N-Dimethylglycine + Tetrahydrofolate + Electron-transferring flavoprotein <=> Sarcosine + 5,10-Methylenetetrahydrofolate + Reduced electron-transferring flavoprotein (R01565, EC 1.5.8.4). Catalysed by dimethylglycine dehydrogenase: DMGDH (112987054).
Step 3: Sarcosine => Glycine. Sarcosine + Tetrahydrofolate + Electron-transferring flavoprotein <=> Glycine + 5,10-Methylenetetrahydrofolate + Reduced electron-transferring flavoprotein (R00611, EC 1.5.8.3). Catalysed by sarcosine dehydrogenase: SARDH (112979933).

Further reactions:
* L-Cystathionine => L-Cysteine. L-Cystathionine + H2O <=> L-Cysteine + Ammonia + 2-Oxobutanoate (R01001, EC 4.4.1.1). Catalysed by cystathionine gamma-lyase: CTH (112982273).
* 5-Methyltetrahydrofolate <=> Tetrahydrofolate. 5-Methyltetrahydrofolate + L-Homocysteine <=> Tetrahydrofolate + L-Methionine (R00946, EC 2.1.1.13). Catalysed by 5-methyltetrahydrofolate--homocysteine methyltransferase: MTR (112988431).
* Tetrahydrofolate <=> 5,10-Methylenetetrahydrofolate. [Protein]-S8-aminomethyldihydrolipoyllysine + Tetrahydrofolate <=> Dihydrolipoylprotein + 5,10-Methylenetetrahydrofolate + Ammonia (R04125, EC 2.1.2.10). Catalysed by glycine cleavage system T protein (aminomethyltransferase): AMT (112986984).
* 5,10-Methylenetetrahydrofolate => 5-Methyltetrahydrofolate. 5-Methyltetrahydrofolate + NADP+ <=> 5,10-Methylenetetrahydrofolate + NADPH + H+ (R01224, EC 1.5.1.53). Catalysed by methylenetetrahydrofolate reductase (NADPH): MTHFR (112980540).
* 5,10-Methylenetetrahydrofolate <=> Dihydrofolate. dUMP + 5,10-Methylenetetrahydrofolate <=> Dihydrofolate + dTMP (R02101, EC 2.1.1.45). Catalysed by thymidylate synthase: TYMS (112997024).
* Dihydrofolate <=> Tetrahydrofolate. Tetrahydrofolate + NAD+ <=> Dihydrofolate + NADH + H+ (R00936, EC 1.5.1.3). Catalysed by dihydrofolate reductase: DHFR (112983662).
* Dihydrofolate <=> Tetrahydrofolate. Tetrahydrofolate + NADP+ <=> Dihydrofolate + NADPH + H+ (R00939, EC 1.5.1.3). Catalysed by dihydrofolate reductase: DHFR.
* 5,10-Methenyltetrahydrofolate => Folinic acid. Folinic acid <=> 5,10-Methenyltetrahydrofolate + H2O (R02300, EC 2.1.2.10). Catalysed by glycine cleavage system T protein (aminomethyltransferase): AMT.
* Folinic acid => 5,10-Methenyltetrahydrofolate. ATP + Folinic acid + H+ <=> ADP + Orthophosphate + 5,10-Methenyltetrahydrofolate (R02301, EC 6.3.3.2). Catalysed by 5-formyltetrahydrofolate cyclo-ligase: MTHFS (112996047).
* 5,10-Methenyltetrahydrofolate <=> 5-Formiminotetrahydrofolate. 5-Formiminotetrahydrofolate + H+ <=> 5,10-Methenyltetrahydrofolate + Ammonia (R02302, EC 4.3.1.4). Catalysed by glutamate formiminotransferase / formiminotetrahydrofolate cyclodeaminase: FTCD (112987486).
* 5-Formiminotetrahydrofolate <=> Tetrahydrofolate. 5-Formiminotetrahydrofolate + L-Glutamate <=> Tetrahydrofolate + N-Formimino-L-glutamate (R02287, EC 2.1.2.5). Catalysed by glutamate formiminotransferase / formiminotetrahydrofolate cyclodeaminase: FTCD.
* 5,10-Methenyltetrahydrofolate => Tetrahydrofolate. 5'-Phosphoribosylglycinamide + 5,10-Methenyltetrahydrofolate + H2O <=> 5'-Phosphoribosyl-N-formylglycinamide + Tetrahydrofolate (R04326, EC 2.1.2.2). Catalysed by phosphoribosylamine--glycine ligase / phosphoribosylglycinamide formyltransferase / phosphoribosylformylglycinamidine cyclo-ligase: 112988207, GART (112988210).
* Folinic acid => Tetrahydrofolate. Folinic acid + L-Glutamate <=> Tetrahydrofolate + N-Formyl-L-glutamate (R03189, EC 2.1.2.5). Catalysed by glutamate formiminotransferase / formiminotetrahydrofolate cyclodeaminase: FTCD.
* 10-Formyltetrahydrofolate => Tetrahydrofolate. 10-Formyltetrahydrofolate + NADP+ + H2O <=> Tetrahydrofolate + CO2 + NADPH + H+ (R00941, EC 1.5.1.6). Catalysed by formyltetrahydrofolate dehydrogenase: ALDH1L2 (112993928).
* 10-Formyltetrahydrofolate <=> Tetrahydrofolate. 10-Formyltetrahydrofolate + 5'-Phosphoribosylglycinamide <=> Tetrahydrofolate + 5'-Phosphoribosyl-N-formylglycinamide (R04325, EC 2.1.2.2). Catalysed by phosphoribosylamine--glycine ligase / phosphoribosylglycinamide formyltransferase / phosphoribosylformylglycinamidine cyclo-ligase: 112988207, GART.
* 10-Formyltetrahydrofolate <=> Tetrahydrofolate. 10-Formyltetrahydrofolate + 1-(5'-Phosphoribosyl)-5-amino-4-imidazolecarboxamide <=> Tetrahydrofolate + 1-(5'-Phosphoribosyl)-5-formamido-4-imidazolecarboxamide (R04560, EC 2.1.2.3). Catalysed by phosphoribosylaminoimidazolecarboxamide formyltransferase / IMP cyclohydrolase: ATIC (112995670).
* Glycine + S-Adenosyl-L-methionine => Sarcosine + S-Adenosyl-L-homocysteine. S-Adenosyl-L-methionine + Glycine <=> S-Adenosyl-L-homocysteine + Sarcosine (R00367, EC 2.1.1.20). Catalysed by glycine N-methyltransferase: GNMT (112985529).
* Folate => Tetrahydrofolate. Tetrahydrofolate + 2 NAD+ <=> Folate + 2 NADH + 2 H+ (R00937, EC 1.5.1.3). Catalysed by dihydrofolate reductase: DHFR.
* Folate => Tetrahydrofolate. Tetrahydrofolate + 2 NADP+ <=> Folate + 2 NADPH + 2 H+ (R00940, EC 1.5.1.3). Catalysed by dihydrofolate reductase: DHFR.
* Folate <=> Dihydrofolate. Dihydrofolate + NAD+ <=> Folate + NADH + H+ (R02235, EC 1.5.1.3). Catalysed by dihydrofolate reductase: DHFR.
* Folate <=> Dihydrofolate. Dihydrofolate + NADP+ <=> Folate + NADPH + H+ (R02236, EC 1.5.1.3). Catalysed by dihydrofolate reductase: DHFR.

Other genes on the map:
* GLDC (112981646): glycine dehydrogenase (decarboxylating), mitochondrial [K00281; EC 1.4.4.2]
* DLD (112980480): dihydrolipoyl dehydrogenase, mitochondrial [K00382; EC 1.8.1.4]
* GCSH (112978839): glycine cleavage system H protein, mitochondrial [K02437]

Modules complete in this genome:
* Methionine degradation (M00035)
* C1-unit interconversion, eukaryotes (M00141)
* Cysteine biosynthesis, homocysteine + serine => cysteine (M00338)
* Betaine biosynthesis, choline => betaine (M00555)
* Glycine cleavage system (M00621)
* Betaine metabolism, animals, betaine => glycine (M00974)
